Ligases: forming carbon-sulfur bonds (EC 6.2) in the metabolic network seed_Seed176299_3 of Agrobacterium fabrum (strain C58 / ATCC 33970) (Agrobacterium tumefaciens (strain C58))

- FACOAL140(ISO) (rxn05247): CoA + ATP + fa1 => diphosphate + AMP + fa1coa [cytoplasm]. Genes: peg.2719 or peg.1823 or peg.4585 or peg.4301 or peg.858. EC 6.2.1.3
- FACOAL150(anteiso) (rxn05248): CoA + ATP + fa4 => diphosphate + AMP + fa4coa [cytoplasm]. Genes: peg.2719 or peg.1823 or peg.4585 or peg.4301 or peg.858. EC 6.2.1.3
- FACOAL150(ISO) (rxn05249): CoA + ATP + fa3 => diphosphate + AMP + fa3coa [cytoplasm]. Genes: peg.2719 or peg.1823 or peg.4585 or peg.4301 or peg.858. EC 6.2.1.3
- FACOAL160(ISO) (rxn05250): CoA + ATP + fa6 => diphosphate + AMP + fa6coa [cytoplasm]. Genes: peg.2719 or peg.1823 or peg.4585 or peg.4301 or peg.858. EC 6.2.1.3
- FACOAL170(anteiso) (rxn05251): CoA + ATP + fa12 => diphosphate + AMP + fa12coa [cytoplasm]. Genes: peg.2719 or peg.1823 or peg.4585 or peg.4301 or peg.858. EC 6.2.1.3
- FACOAL170(ISO) (rxn05252): CoA + ATP + fa11 => diphosphate + AMP + fa11coa [cytoplasm]. Genes: peg.2719 or peg.1823 or peg.4585 or peg.4301 or peg.858. EC 6.2.1.3
- acyl-coenzyme A ligase (rxn09449): CoA + ATP + octadecanoate => octadecanoyl-CoA + diphosphate + AMP [cytoplasm]. Genes: peg.2719 or peg.1823 or peg.4585 or peg.4301 or peg.858. EC 6.2.1.3
- O-Succinylbenzoate:CoA ligase (AMP-forming) (rxn02831): 2-succinylbenzoate + CoA + ATP => diphosphate + AMP + 2-succinylbenzoyl-CoA [cytoplasm]. EC 6.2.1.26
- Succinate:CoA ligase (ADP-forming) (rxn00285): succinyl-CoA + ADP + phosphate <=> CoA + ATP + succinate [cytoplasm]. Genes: peg.1799 and peg.1800. EC 6.2.1.5
- Propionyladenylate:CoA propionyltransferase (rxn00675): CoA + propanoyl-AMP(1-) => propanoyl-CoA + AMP + H(+) [cytoplasm]. Genes: peg.2034. EC 6.2.1.1, 6.2.1.17
- ATP:propanoate adenylyltransferase (rxn00986): diphosphate + propanoyl-AMP(1-) => propanoate + ATP + H(+) [cytoplasm]. Genes: peg.2034. EC 6.2.1.1, 6.2.1.17
- Acetoacetate:CoA ligase (AMP-forming) (rxn00988): CoA + ATP + acetoacetate => acetoacetyl-CoA + diphosphate + AMP [cytoplasm]. Genes: peg.3628. EC 6.2.1.16
- Propanoate:CoA ligase (ADP-forming) (rxn00669): propanoate + CoA + ATP <=> propanoyl-CoA + ADP + phosphate [cytoplasm]. Genes: peg.2034. EC 6.2.1.13
- Acetate:CoA ligase (AMP-forming) (rxn00175): acetyl-CoA + diphosphate + AMP <=> CoA + ATP + acetate [cytoplasm]. Genes: peg.2034. EC 6.2.1.1
- acyl-coenzyme A ligase (rxn05736): CoA + ATP + tetradecanoate => tetradecanoyl-CoA + diphosphate + AMP [cytoplasm]. Genes: peg.2719 or peg.1823 or peg.4585 or peg.4301 or peg.858. EC 6.2.1.3
- Palmitate:CoA ligase (AMP-forming) (rxn00947): hexadecanoate + CoA + ATP => hexadecanoyl-CoA + diphosphate + AMP [cytoplasm]. Genes: peg.2719 or peg.1823 or peg.4585 or peg.4301 or peg.858. EC 6.2.1.3
